Phosphatidylethanolamine biosynthesis in Sphingomonas jeddahensis

Class: Phospholipid metabolism. Proteins placed by automatic annotation (unreviewed entries).

Sub-pathway: phosphatidylethanolamine from CDP-diacylglycerol
Step 2 of 2: phosphatidylserine decarboxylase (EC 4.1.1.65). Genes: psd (SPHI_01920, A0A1V2EY13)
  a 1,2-diacyl-sn-glycero-3-phospho-L-serine + H(+) = a 1,2-diacyl-sn-glycero-3-phosphoethanolamine + CO2 [RHEA:20828]

Not placed at a step:
Other members. Genes: psd (SPHI_10080, A0A1V2EXD4)
